One subsystem of EMBL GEMs Cellulomonas iranensis NBRC 101100 JCM 18110, a genome-scale metabolic model of Cellulomonas iranensis NBRC 101100 JCM 18110: 5 reactions and 9 genes.
The model file names no subsystems; reactions are grouped by the subsystem or pathway that their identifiers have in BiGG, VMH, KEGG or MetaCyc, so a group may be only a fragment of its pathway.

- L-Alanine ⇌ D-Alanine in the cytosol. Alanine racemase (EC 5.1.1.1), encoded by WP_082740337.1.
- 2-Oxoglutarate + L-Alanine ⇌ L-Glutamate + Pyruvate in the cytosol. L-alanine transaminase (EC 2.6.1.2), encoded by WP_070319117.1 or WP_070319353.1.
- 2-Oxoglutarate + L-Aspartate ⇌ L-Glutamate + Oxaloacetate in the cytosol. Aspartate transaminase (EC 2.6.1.1), encoded by WP_070318991.1 or WP_070319117.1 or WP_070319194.1 or WP_070319353.1 or WP_070320030.1 or WP_070320153.1.
- L-Aspartate + ATP + L-Glutamine + H2O → AMP + L-Asparagine + L-Glutamate + H+ + Diphosphate in the cytosol. Asparagine synthase (glutamine-hydrolysing) (EC 6.3.5.4), encoded by WP_082740102.1.
- L-Aspartate + H2O + O2 → Hydrogen peroxide + Ammonium + Oxaloacetate in the cytosol. L-aspartate oxidase (EC 1.4.3.2), encoded by WP_070318894.1.

Genes: WP_082740337.1, WP_070319117.1, WP_070319353.1, WP_082740102.1, WP_070318894.1, WP_070318991.1, WP_070319194.1, WP_070320030.1, WP_070320153.1

Subsystem: Alanine and Aspartate Metabolism